L-proline biosynthesis in Mycolicibacterium psychrotolerans

Class: Amino-acid biosynthesis. Proteins placed by automatic annotation (unreviewed entries).

Sub-pathway: L-glutamate 5-semialdehyde from L-glutamate
Step 1 of 2: glutamate 5-kinase (EC 2.7.2.11). Genes: proB (MPSYJ_28380, A0A7I7MC64)
  L-glutamate + ATP = L-glutamyl 5-phosphate + ADP [RHEA:14877]
Step 2 of 2: glutamate-5-semialdehyde dehydrogenase (EC 1.2.1.41). Genes: proA (MPSYJ_28480, A0A7I7MC74)
  L-glutamate 5-semialdehyde + phosphate + NADP(+) = L-glutamyl 5-phosphate + NADPH + H(+) [RHEA:19541]

Sub-pathway: L-proline from L-glutamate 5-semialdehyde
Step 1 of 1: pyrroline-5-carboxylate reductase (EC 1.5.1.2). Genes: proC (MPSYJ_02440, A0A7I7M5I1)
  L-proline + NADP(+) = (S)-1-pyrroline-5-carboxylate + NADPH + 2 H(+) [RHEA:14109]
  L-proline + NAD(+) = (S)-1-pyrroline-5-carboxylate + NADH + 2 H(+) [RHEA:14105]

Not placed at a step:
Other members. Genes: rocD (MPSYJ_53940, A0A7I7MKA2)
